Hexose metabolism in Sphingomonas spermidinifaciens

Class: Carbohydrate metabolism. Proteins placed by automatic annotation (unreviewed entries).

Member: aldose 1-epimerase (EC 5.1.3.3). Genes: COC42_12745 (A0A2A4B3S6)
  alpha-D-glucose = beta-D-glucose [RHEA:10264]
